EMBL GEMs Bacillus krulwichiae AM31D: Alanine and Aspartate Metabolism
Organism: Bacillus krulwichiae AM31D
7 reactions and 11 genes.
The model file names no subsystems; reactions are grouped by the subsystem or pathway that their identifiers have in BiGG, VMH, KEGG or MetaCyc, so a group may be only a fragment of its pathway.

- L-Alanine <=> D-Alanine in the cytosol. Alanine racemase (EC 5.1.1.1), encoded by WP_066155188.1 or WP_066159446.1.
- 2-Oxoglutarate + L-Alanine <=> L-Glutamate + Pyruvate in the cytosol. L-alanine transaminase (EC 2.6.1.2), encoded by WP_066149107.1 or WP_066156385.1.
- 2-Oxoglutarate + L-Aspartate <=> L-Glutamate + Oxaloacetate in the cytosol. Aspartate transaminase (EC 2.6.1.1), encoded by WP_066149107.1 or WP_066151451.1 or WP_066157116.1.
- L-Asparagine + H2O => L-Aspartate + Ammonium in the cytosol. L-asparaginase (EC 3.5.1.38), encoded by WP_066151551.1.
- L-Aspartate + ATP + L-Glutamine + H2O => AMP + L-Asparagine + L-Glutamate + H+ + Diphosphate in the cytosol. Asparagine synthase (glutamine-hydrolysing) (EC 6.3.5.4), encoded by WP_066153959.1 or WP_066154107.1.
- L-Aspartate + H2O + O2 => Hydrogen peroxide + Ammonium + Oxaloacetate in the cytosol. L-aspartate oxidase (EC 1.4.3.2), encoded by WP_084372249.1.
- L-Aspartate => Fumarate + Ammonium in the cytosol. L-aspartase (EC 4.3.1.1), encoded by WP_066153781.1.

Genes: WP_066155188.1, WP_066159446.1, WP_066149107.1, WP_066156385.1, WP_066151551.1, WP_066153959.1, WP_066154107.1, WP_084372249.1, WP_066153781.1, WP_066151451.1, WP_066157116.1